Organism: Carica papaya
Source: PapayaCyc enzyme list, placed on PMN pathways by enzyme name (computationally predicted pathway/genome database)

Reaction steps:
1. a very-long-chain 2,3,4-saturated fatty acyl CoA + malonyl-CoA => a very-long-chain 3-oxoacyl-CoA + CO2 + coenzyme A (EC 2.3.1.199)
   enzyme: very-long-chain 3-ketoacyl-CoA synthase, encoded by EVM.TU.SUPERCONTIG_3.249, EVM.TU.SUPERCONTIG_82.18, EVM.TU.SUPERCONTIG_83.44, EVM.TU.SUPERCONTIG_1.314, EVM.TU.SUPERCONTIG_1.315, EVM.TU.SUPERCONTIG_1.316, EVM.TU.SUPERCONTIG_55.106, EVM.TU.SUPERCONTIG_58.4, EVM.TU.SUPERCONTIG_58.5, EVM.TU.SUPERCONTIG_58.7, EVM.TU.SUPERCONTIG_1103.1, EVM.TU.SUPERCONTIG_113.58, EVM.TU.SUPERCONTIG_113.68, EVM.TU.SUPERCONTIG_62.159, EVM.TU.SUPERCONTIG_141.15, EVM.TU.SUPERCONTIG_75.79, EVM.TU.SUPERCONTIG_19.29
2. a very-long-chain 3-oxoacyl-CoA + NADPH + H+ => a very-long-chain (3R)-3-hydroxyacyl-CoA + NADP+ (EC 1.1.1.330)
   enzyme: very-long-chain 3-oxoacyl-CoA reductase, encoded by EVM.TU.SUPERCONTIG_33.98, EVM.TU.SUPERCONTIG_369.7, EVM.TU.SUPERCONTIG_369.8, EVM.TU.SUPERCONTIG_107.79, EVM.TU.SUPERCONTIG_107.80, evm.TU.contig_39061, EVM.TU.SUPERCONTIG_74.2, EVM.TU.SUPERCONTIG_74.4, EVM.TU.SUPERCONTIG_15.16, EVM.TU.SUPERCONTIG_153.21, EVM.TU.SUPERCONTIG_188.22
3. a very-long-chain (3R)-3-hydroxyacyl-CoA => a very-long-chain (2E)-2-enoyl-CoA + H2O (EC 4.2.1.134)
   enzyme: very-long-chain 3-hydroxyacyl-CoA dehydratase, encoded by EVM.TU.SUPERCONTIG_55.29, EVM.TU.SUPERCONTIG_190.38
4. a very-long-chain (2E)-2-enoyl-CoA + NADPH + H+ => a very-long-chain 2,3,4-saturated fatty acyl CoA + NADP+ (EC 1.3.1.93)
   enzyme: very-long-chain enoyl-CoA reductase, encoded by evm.TU.contig_31433

Genes (31): EVM.TU.SUPERCONTIG_3.249, EVM.TU.SUPERCONTIG_82.18, EVM.TU.SUPERCONTIG_83.44, EVM.TU.SUPERCONTIG_1.314, EVM.TU.SUPERCONTIG_1.315, EVM.TU.SUPERCONTIG_1.316, EVM.TU.SUPERCONTIG_55.106, EVM.TU.SUPERCONTIG_58.4, EVM.TU.SUPERCONTIG_58.5, EVM.TU.SUPERCONTIG_58.7, EVM.TU.SUPERCONTIG_1103.1, EVM.TU.SUPERCONTIG_113.58, EVM.TU.SUPERCONTIG_113.68, EVM.TU.SUPERCONTIG_62.159, EVM.TU.SUPERCONTIG_141.15, EVM.TU.SUPERCONTIG_75.79, EVM.TU.SUPERCONTIG_19.29, EVM.TU.SUPERCONTIG_33.98, EVM.TU.SUPERCONTIG_369.7, EVM.TU.SUPERCONTIG_369.8, EVM.TU.SUPERCONTIG_107.79, EVM.TU.SUPERCONTIG_107.80, evm.TU.contig_39061, EVM.TU.SUPERCONTIG_74.2, EVM.TU.SUPERCONTIG_74.4, EVM.TU.SUPERCONTIG_15.16, EVM.TU.SUPERCONTIG_153.21, EVM.TU.SUPERCONTIG_188.22, EVM.TU.SUPERCONTIG_55.29, EVM.TU.SUPERCONTIG_190.38, evm.TU.contig_31433

Pathway name: very long chain fatty acid biosynthesis I

Identifier: PWY-5080
Synonyms: VLCFAs biosynthesis I; VLCFAs biosynthesis
Pathway class: Fatty Acid Biosynthesis
Evidence in the reference record: computational

Summary (from the reference record of this pathway):
A significant amount of the fatty acids synthesized in animals by the cytosolic enzyme complex fatty acid synthase (FAS) or taken up by the diet are further elongated into very long chain fatty acids (VLCFAs), which are at least 22 carbons in length. VLCFAs are also important in plants, where they are the main constituents of hydrophobic polymers (such as cuticular waxes, seed oils and membrane sphigolipids) that prevent dessication at the leaf surface and provide stability to pollen grains [PMID 15277688]. VLCFAs are synthesized in the endoplasmic reticulum by sequential addition of C2 moieties from malonyl-CoA to preformed C18 acyl groups derived from the de novo fatty acid biosynthesis pathway. Each elongation cycle is composed of 4 reactions, similar to that of de novo fatty acid biosynthesis, condensation of a long-chain acyl-CoA and malonyl-CoA to form a 3-oxoacyl-CoA, reduction to a 3-hydroxyacyl-CoA, dehydration to a trans-2,3-dehydroacyl-CoA, and a final reduction to yield a chain-elongated fatty acyl-CoA [PMID 16564093]. Unlike in de novo fatty acid biosynthesis, malonyl-CoA rather than a malonyl-[acp] is used in the condensing reaction. The elongation cycle is catalyzed by a membrane-bound enzyme complex, the elongase [PMID 10907783], which is composed of four enzymes, 3-ketoacyl-CoA synthase or condensing enzyme [PMID 11341960], 3-ketoacyl-CoA reductase, 3-hydroxyacyl-CoA dehydratase and enoyl-CoA reductase [PMID 15829606]. Substrate and tissue specificity of VLCFAs elongation is determined by the condensing enzyme, which catalyzes the rate-limiting reaction. Both saturated and unsaturated fatty acids are elongated via this pathway. Both NADPH and NADH were shown used as the effective reducing power in the two reduction steps, however in many reported cases NADPH is the 'preferred' reductant (reviewed in [PMID 8190743] and [PMID 16564093]).
